RNA biosynthesis > RNA polymerase II-dependent transcription > transcription elongation > ELONGATOR transcription elongation complex > component ELP4
Brassica rapa, MapMan bin assignment (PLAZA 5.0)

Identifier: 15.3.5.2.4
Parent bin: RNA biosynthesis > RNA polymerase II-dependent transcription > transcription elongation > ELONGATOR transcription elongation complex

Genes assigned to this bin (1):
- BraA05t22600Z
